Lipopolysaccharide biosynthesis in Erwinia mallotivora

Class: Bacterial outer membrane biogenesis. Proteins placed by automatic annotation (unreviewed entries).

Member: 3-deoxy-manno-octulosonate-8-phosphatase (EC 3.1.3.45). Genes: BG55_09595 (A0A014NNP0)
  3-deoxy-alpha-D-manno-2-octulosonate-8-phosphate + H2O = 3-deoxy-alpha-D-manno-oct-2-ulosonate + phosphate [RHEA:11500]
Member: 3-deoxy-8-phosphooctulonate synthase (EC 2.5.1.55). Genes: kdsA (BG55_19265, A0A014N3P5)
  D-arabinose 5-phosphate + phosphoenolpyruvate + H2O = 3-deoxy-alpha-D-manno-2-octulosonate-8-phosphate + phosphate [RHEA:14053]
Member: UDP-4-amino-4-deoxy-L-arabinose formyltransferase (EC 2.1.2.13); UDP-glucuronic acid oxidase (UDP-4-keto-hexauronic acid decarboxylating) (EC 1.1.1.305). Genes: arnA (BG55_22700, A0A014PRU6)
  UDP-4-amino-4-deoxy-beta-L-arabinose + (6R)-10-formyltetrahydrofolate = UDP-4-deoxy-4-formamido-beta-L-arabinose + (6S)-5,6,7,8-tetrahydrofolate + H(+) [RHEA:24706]
  UDP-alpha-D-glucuronate + NAD(+) = UDP-beta-L-threo-pentopyranos-4-ulose + CO2 + NADH [RHEA:24702]
Member: UDP-4-amino-4-deoxy-L-arabinose aminotransferase (EC 2.6.1.87). Genes: arnB (BG55_22710, A0A014M6D7)
  UDP-4-amino-4-deoxy-beta-L-arabinose + 2-oxoglutarate = UDP-beta-L-threo-pentopyranos-4-ulose + L-glutamate [RHEA:24710]
Member: undecaprenyl-phosphate 4-deoxy-4-formamido-L-arabinose transferase (EC 2.4.2.53). Genes: arnC (BG55_22705, A0A014N2J7)
  UDP-4-deoxy-4-formamido-beta-L-arabinose + di-trans,octa-cis-undecaprenyl phosphate = 4-deoxy-4-formamido-alpha-L-arabinopyranosyl di-trans,octa-cis-undecaprenyl phosphate + UDP [RHEA:27722]
Member: 4-deoxy-4-formamido-L-arabinose-phosphoundecaprenol deformylase (EC 3.5.1.n3). Genes: arnD (BG55_22695, A0A014LVK9)
  4-deoxy-4-formamido-alpha-L-arabinopyranosyl di-trans,octa-cis-undecaprenyl phosphate + H2O = 4-amino-4-deoxy-alpha-L-arabinopyranosyl di-trans,octa-cis-undecaprenyl phosphate + formate [RHEA:27734]
Member: Kdo2-lipid IVA acyltransferase (EC 2.3.1.241). Genes: lpxL (BG55_15960, A0A014PUQ5)
  an alpha-Kdo-(2->4)-alpha-Kdo-(2->6)-lipid IVA + a fatty acyl-[ACP] = an alpha-Kdo-(2->4)-alpha-Kdo-(2->6)-(acyl)-lipid IVA + holo-[ACP] [RHEA:69396]
Member: acyl-Kdo2-lipid IVA acyltransferase (EC 2.3.1.243). Genes: lpxM (BG55_07210, A0A014M2Q4)
  an alpha-Kdo-(2->4)-alpha-Kdo-(2->6)-(acyl)-lipid IVA + a fatty acyl-[ACP] = an alpha-Kdo-(2->4)-alpha-Kdo-(2->6)-lipid A + holo-[ACP] [RHEA:69400]
Member: Kdo2-lipid A phosphotransferase (EC 2.7.4.29). Genes: lpxT (BG55_12715, A0A014N6W3)
  an alpha-Kdo-(2->4)-alpha-Kdo-(2->6)-lipid A + di-trans,octa-cis-undecaprenyl diphosphate = an alpha-D-Kdo-(2->4)-alpha-D-Kdo-(2->6)-lipid A 1-diphosphate + di-trans,octa-cis-undecaprenyl phosphate [RHEA:74291]
Other members. Genes: arnE (BG55_22685, A0A014M6D3), arnF (BG55_22680, A0A014N2J0)
